Organism: Aquella oligotrophica DSM 100970, genome GCF_002892535.1 (Betaproteobacteria); 20 of 21 orthologous groups of one pathway present.

- RpsA, Ribosomal protein S1 (COG0539): CUN60_RS09640 (WP_279639050.1, 556 aa)
- RpsB, Ribosomal protein S2 (COG0052): CUN60_RS11590 (WP_222593329.1, 262 aa)
- RpsD, Ribosomal protein S4 or related protein (COG0522): CUN60_RS11170 (WP_102952118.1, 206 aa)
- RpsE, Ribosomal protein S5 (COG0098): CUN60_RS11210 (WP_102952126.1, 164 aa)
- RpsF, Ribosomal protein S6 (COG0360): CUN60_RS10840 (WP_102952054.1, 112 aa)
- RpsG, Ribosomal protein S7 (COG0049): CUN60_RS11090 (WP_102952102.1, 156 aa)
- RpsH, Ribosomal protein S8 (COG0096): CUN60_RS11225 (WP_245866352.1, 129 aa)
- RpsI, Ribosomal protein S9 (COG0103): CUN60_RS02245 (WP_102950469.1, 130 aa)
- RpsJ, Ribosomal protein S10 (COG0051): CUN60_RS11075 (WP_102952100.1, 105 aa)
- RpsK, Ribosomal protein S11 (COG0100): CUN60_RS11175 (WP_102952119.1, 130 aa)
- RpsL, Ribosomal protein S12 (COG0048): CUN60_RS11095 (WP_102952103.1, 123 aa)
- RpsM, Ribosomal protein S13 (COG0099): CUN60_RS11180 (WP_102952120.1, 121 aa)
- RpsN, Ribosomal protein S14 (COG0199): CUN60_RS11230 (WP_102952129.1, 101 aa)
- RpsO, Ribosomal protein S15P/S13E (COG0184): CUN60_RS09020 (WP_102951724.1, 89 aa)
- RpsP, Ribosomal protein S16 (COG0228): CUN60_RS11740 (WP_102952224.1, 79 aa)
- RpsQ, Ribosomal protein S17 (COG0186): CUN60_RS11275 (WP_102952137.1, 84 aa)
- RpsR, Ribosomal protein S18 (COG0238): CUN60_RS10835 (WP_102952053.1, 75 aa)
- RpsS, Ribosomal protein S19 (COG0185): CUN60_RS11300 (WP_102952142.1, 91 aa)
- RpsT, Ribosomal protein S20 (COG0268): CUN60_RS02900 (WP_102950591.1, 87 aa)
- RpsU, Ribosomal protein S21 (COG0828): CUN60_RS05060 (WP_102950986.1, 70 aa)
Not found in this genome: RpsC (COG0092)

Pathway or system: Ribosome 30S subunit.
